Pathway: Polyketide sugar unit biosynthesis - Nocardiopsis exhalans
KEGG pathway nex00523
Organism: Nocardiopsis exhalans (Prokaryotes > Bacteria > Actinomycetota > Nocardiopsis)
Derived from the reference map by orthology, which does not show that the pathway is active here.
Class: Metabolism > Metabolism of terpenoids and polyketides

## Reactions
- dTDP-4-oxo-2,6-dideoxy-D-glucose => dTDP-4-oxo-2,3,6-trideoxy-D-glucose. dTDP-4-oxo-2,6-dideoxy-D-glucose + Reduced ferredoxin + H+ <=> dTDP-4-oxo-2,3,6-trideoxy-D-glucose + H2O + Oxidized ferredoxin (R08930, EC 4.2.1.164). Catalysed by dTDP-4-dehydro-2,6-dideoxy-D-glucose 3-dehydratase: rfbH (NE857_19580).
- D-Glucose 1-phosphate => dTDP-glucose. dTTP + D-Glucose 1-phosphate <=> Diphosphate + dTDP-glucose (R02328, EC 2.7.7.24). Catalysed by glucose-1-phosphate thymidylyltransferase: NE857_19575.
- dTDP-4-dehydro-beta-L-rhamnose => dTDP-L-rhamnose. dTDP-L-rhamnose + NADP+ <=> dTDP-4-dehydro-beta-L-rhamnose + NADPH + H+ (R02777, EC 1.1.1.133). Catalysed by dTDP-4-dehydrorhamnose reductase: NE857_17345.
- dTDP-glucose => dTDP-D-glucuronate. dTDP-glucose + 2 NAD+ + H2O <=> dTDP-D-glucuronate + 2 NADH + 2 H+ (R11471, EC 1.1.1.-). Catalysed by dTDP-alpha-D-glucose dehydrogenase: NE857_19585.
- dTDP-D-glucuronate => dTDP-4-oxo-alpha-D-xylose. dTDP-D-glucuronate + NAD+ <=> dTDP-4-oxo-alpha-D-xylose + CO2 + NADH + H+ (R11472, EC 1.1.1.-). Catalysed by dTDP-alpha-D-glucuronic acid decarboxylase: NE857_19590.

## Other genes on the map
- NE857_19570: DegT/DnrJ/EryC1/StrS family aminotransferase
